Tetrahydrofolate biosynthesis in Roseovarius bejariae

Class: Cofactor biosynthesis. Proteins placed by automatic annotation (unreviewed entries).

Sub-pathway: 7,8-dihydrofolate from 2-amino-4-hydroxy-6-hydroxymethyl-7,8-dihydropteridine diphosphate and 4-aminobenzoate
Step 1 of 2: dihydropteroate synthase (EC 2.5.1.15). Genes: folP (FDP25_14235, A0A844CP38)
  (7,8-dihydropterin-6-yl)methyl diphosphate + 4-aminobenzoate = 7,8-dihydropteroate + diphosphate [RHEA:19949]
Step 2 of 2: tetrahydrofolate synthase (EC 6.3.2.17). Genes: FDP25_06100 (A0A844D1D7)
  (6S)-5,6,7,8-tetrahydrofolyl-(gamma-L-Glu)(n) + L-glutamate + ATP = (6S)-5,6,7,8-tetrahydrofolyl-(gamma-L-Glu)(n+1) + ADP + phosphate + H(+) [RHEA:10580]

Not placed at a step:
Other members. Genes: folK (FDP25_12760, A0A844CYY0)
